MapMan bin: RNA biosynthesis > organelle machinery > RNA polymerase activities > plastid-encoded RNA polymerase (PEP) complex
Species: Gossypium hirsutum
Database: MapMan bin assignment (PLAZA 5.0)
Identifier: 15.6.1.2
Parent bin: RNA biosynthesis > organelle machinery > RNA polymerase activities
Child terms with annotated genes: RNA biosynthesis > organelle machinery > RNA polymerase activities > plastid-encoded RNA polymerase (PEP) complex > core components (9); RNA biosynthesis > organelle machinery > RNA polymerase activities > plastid-encoded RNA polymerase (PEP) complex > essential co-factor components (26); RNA biosynthesis > organelle machinery > RNA polymerase activities > plastid-encoded RNA polymerase (PEP) complex > regulatory co-factor components (23)

RNA biosynthesis > organelle machinery > RNA polymerase activities > plastid-encoded RNA polymerase (PEP) complex > core components (9):
Gohir.1Z050334, Gohir.A05G326924, Gohir.A09G245632, Gohir.A12G025100, Gohir.D01G102099, Gohir.D02G179050, Gohir.D06G063650, Gohir.D07G215200, Gohir.D08G194628

RNA biosynthesis > organelle machinery > RNA polymerase activities > plastid-encoded RNA polymerase (PEP) complex > essential co-factor components (26):
- Gohir.D05G148400
- Gohir.D07G049600
- Gohir.A02G071000
- Gohir.D12G277600
- Gohir.D12G163600
- Gohir.A13G103100
- Gohir.A12G229900
- Gohir.D03G151100
- Gohir.D07G057600
- Gohir.A07G053200
- Gohir.D10G193500
- Gohir.D12G231000
- Gohir.D13G106200
- Gohir.A12G160200
- Gohir.A12G276600
- Gohir.D05G012400
- Gohir.A03G016800
- Gohir.D05G012700
- Gohir.A07G045200
- Gohir.A05G146100
- Gohir.A09G162800
- Gohir.A05G011700
- Gohir.D13G060300
- Gohir.A10G186600
- Gohir.A13G061700
- Gohir.D02G078200

RNA biosynthesis > organelle machinery > RNA polymerase activities > plastid-encoded RNA polymerase (PEP) complex > regulatory co-factor components (23):
Gohir.A03G142500, Gohir.A04G087000, Gohir.A04G134500, Gohir.A05G318900, Gohir.A06G115100, Gohir.A07G100500, Gohir.A07G159200, Gohir.A07G186700, Gohir.A08G151800, Gohir.A10G122700, Gohir.A12G248800, Gohir.D02G165800, Gohir.D04G000055, Gohir.D04G000085, Gohir.D04G127300, Gohir.D04G177700, Gohir.D05G321100, Gohir.D06G119900, Gohir.D07G104700, Gohir.D07G167200, Gohir.D07G193200, Gohir.D08G172900, Gohir.D10G143300
